Gut microbiome atlas model msp_1233: Propanoate metabolism
Organism: unclassified RF39 Mollicutes (metagenomic species pangenome msp_1233)
5 reactions.
The model file names no subsystems; reactions are grouped by the subsystem or pathway that their identifiers have in BiGG, VMH, KEGG or MetaCyc, so a group may be only a fragment of its pathway.

reaction | equation | compartment | EC | gene rule | PMID
rxn01710: Propane-1,3-diol:NAD+ 1-oxidoreductase | NADH + H+ + Propanal => NAD + Optal | cytosol | 1.1.1.202 | - | -
rxn04794: Acetyl-CoA:formate C-acetyltransferase | CoA + 2-Oxobutyrate => Formate + Propionyl-CoA | cytosol | 2.3.1.54 | - | -
rxn00670: acetyl-CoA:phosphate acetyltransferase | Phosphate + H+ + Propionyl-CoA <=> CoA + Propionyl phosphate | cytosol | 2.3.1.8 | - | -
rxn00985: ATP:acetate phosphotransferase | ADP + Propionyl phosphate => ATP + H+ + Propionate | cytosol | 2.7.2.1, 2.7.2.15 | - | -
rxn01056: Acetyl-CoA:propanoate CoA-transferase | Propionate + Lactoyl-CoA <=> Propionyl-CoA + L-Lactate | cytosol | 2.8.3.1 | - | -